One subsystem of EMBL GEMs Dyadobacter tibetensis Y620 1, a genome-scale metabolic model of Dyadobacter tibetensis Y620 1: 12 reactions and 14 genes.
The model file names no subsystems; reactions are grouped by the subsystem or pathway that their identifiers have in BiGG, VMH, KEGG or MetaCyc, so a group may be only a fragment of its pathway.

- L-Aspartate + ATP <=> 4-Phospho-L-aspartate + ADP in the cytosol. Aspartate kinase (EC 2.7.2.4), encoded by WP_025764016.1 or WP_025764670.1.
- L-Aspartate 4-semialdehyde + NADP+ + Phosphate <=> 4-Phospho-L-aspartate + H+ + NADPH in the cytosol. Aspartate-semialdehyde dehydrogenase (EC 1.2.1.11), encoded by WP_025765216.1.
- L-Allo-threonine + NADP+ <=> L-2-Amino-3-oxobutanoate + H+ + NADPH in the cytosol. L-allo-threonine dehydrogenase (EC 1.1.1.381), encoded by WP_025762626.1.
- L-Homoserine + NADP+ <=> L-Aspartate 4-semialdehyde + H+ + NADPH in the cytosol. Homoserine dehydrogenase (NADPH) (EC 1.1.1.3), encoded by WP_025764670.1.
- L-Aspartate 4-semialdehyde + Pyruvate => 2,3-Dihydrodipicolinate + H+ + 2 H2O in the cytosol. Dihydrodipicolinate synthase, encoded by WP_025762972.1 or WP_044198132.1.
- 2,3-Dihydrodipicolinate + H+ + NADPH => NADP+ + 2,3,4,5-Tetrahydrodipicolinate in the cytosol. Dihydrodipicolinate reductase (NADPH) (EC 1.3.1.26), encoded by WP_025761303.1.
- H2O + Succinyl-CoA + 2,3,4,5-Tetrahydrodipicolinate => CoA + N-Succinyl-2-L-amino-6-oxoheptanedioate in the cytosol. Tetrahydrodipicolinate succinylase (EC 2.3.1.117), encoded by WP_025761615.1 or WP_025765079.1.
- 2-Oxoglutarate + N-Succinyl-LL-2,6-diaminoheptanedioate <=> L-Glutamate + N-Succinyl-2-L-amino-6-oxoheptanedioate in the cytosol. Succinyldiaminopimelate transaminase (EC 2.6.1.17), encoded by WP_025764661.1.
- H2O + N-Succinyl-LL-2,6-diaminoheptanedioate => LL-2,6-Diaminoheptanedioate + Succinate in the cytosol. Succinyl-diaminopimelate desuccinylase (EC 3.5.1.18), encoded by WP_025763143.1.
- LL-2,6-Diaminoheptanedioate <=> Meso-2,6-Diaminoheptanedioate in the cytosol. Diaminopimelate epimerase (EC 5.1.1.7), encoded by WP_025761248.1.
- Meso-2,6-Diaminoheptanedioate + H+ => CO2 + L-Lysine in the cytosol. Diaminopimelate decarboxylase (EC 4.1.1.20), encoded by WP_025762437.1.
- H2O + O-Phospho-L-homoserine => Phosphate + L-Threonine in the cytosol. Threonine synthase (EC 4.2.3.1), encoded by WP_025765158.1.

Genes: WP_025765216.1, WP_025764016.1, WP_025764670.1, WP_025762626.1, WP_025762437.1, WP_025761248.1, WP_025761303.1, WP_025762972.1, WP_044198132.1, WP_025763143.1, WP_025764661.1, WP_025761615.1, WP_025765079.1, WP_025765158.1

Subsystem: Threonine and Lysine Metabolism